Valine, leucine and isoleucine degradation - Planococcus antarcticus
KEGG pathway pana00280
Organism: Planococcus antarcticus (Prokaryotes > Bacteria > Bacilli > Planococcus)
The steps and any description are KEGG's general ones. This genome's genes are matched to them by orthology.
Class: Metabolism > Amino acid metabolism

## Leucine degradation, leucine => acetoacetate + acetyl-CoA (module M00036, partly present)
(1) L-Leucine <=> 4-Methyl-2-oxopentanoate. L-Leucine + 2-Oxoglutarate <=> 4-Methyl-2-oxopentanoate + L-Glutamate (R01090, EC 2.6.1.42). Catalysed by branched-chain amino acid aminotransferase: BBH88_02435, BBH88_03505.
(2) 4-Methyl-2-oxopentanoate + Enzyme N6-(lipoyl)lysine => [Dihydrolipoyllysine-residue (2-methylpropanoyl)transferase] S-(3-methylbutanoyl)dihydrolipoyllysine. 4-Methyl-2-oxopentanoate + Thiamin diphosphate <=> 3-Methyl-1-hydroxybutyl-ThPP + CO2 (R07601, EC 1.2.4.4). Catalysed by 2-oxoisovalerate dehydrogenase E1 component subunit alpha: BBH88_12930; 2-oxoisovalerate dehydrogenase E1 component subunit beta: BBH88_12925. Then: 3-Methyl-1-hydroxybutyl-ThPP + Enzyme N6-(lipoyl)lysine <=> [Dihydrolipoyllysine-residue (2-methylpropanoyl)transferase] S-(3-methylbutanoyl)dihydrolipoyllysine + Thiamin diphosphate (R07602, EC 1.2.4.4). Catalysed by 2-oxoisovalerate dehydrogenase E1 component subunit alpha: BBH88_12930; 2-oxoisovalerate dehydrogenase E1 component subunit beta: BBH88_12925.
(3) [Dihydrolipoyllysine-residue (2-methylpropanoyl)transferase] S-(3-methylbutanoyl)dihydrolipoyllysine => 3-Methylbutanoyl-CoA + Enzyme N6-(dihydrolipoyl)lysine. 3-Methylbutanoyl-CoA + Enzyme N6-(dihydrolipoyl)lysine <=> CoA + [Dihydrolipoyllysine-residue (2-methylpropanoyl)transferase] S-(3-methylbutanoyl)dihydrolipoyllysine (R04097, EC 2.3.1.168). Catalysed by 2-oxoisovalerate dehydrogenase E2 component (dihydrolipoyl transacylase): BBH88_12920.
(4) Enzyme N6-(dihydrolipoyl)lysine => Enzyme N6-(lipoyl)lysine. Enzyme N6-(dihydrolipoyl)lysine + NAD+ <=> Enzyme N6-(lipoyl)lysine + NADH + H+ (R07618, EC 1.8.1.4). Catalysed by dihydrolipoyl dehydrogenase: BBH88_04350, BBH88_08955, BBH88_12935.
(5) From the product of step 3: 3-Methylbutanoyl-CoA => 3-Methylcrotonyl-CoA. 3-Methylbutanoyl-CoA + FAD <=> 3-Methylcrotonyl-CoA + FADH2 (R04095, EC 1.3.8.7). Catalysed by acyl-CoA dehydrogenase: BBH88_05885.
(6) 3-Methylcrotonyl-CoA => 3-Methylglutaconyl-CoA. Reaction R04138. No gene is listed for this step.
(7) 3-Methylglutaconyl-CoA <=> (S)-3-Hydroxy-3-methylglutaryl-CoA. Reaction R02085. No gene is listed for this step.
(8) (S)-3-Hydroxy-3-methylglutaryl-CoA => Acetoacetate. (S)-3-Hydroxy-3-methylglutaryl-CoA <=> Acetyl-CoA + Acetoacetate (R01360, EC 4.1.3.4). Catalysed by hydroxymethylglutaryl-CoA lyase: BBH88_09945.

## Propanoyl-CoA metabolism, propanoyl-CoA => succinyl-CoA (module M00741, partly present)
(1) Propanoyl-CoA => (S)-Methylmalonyl-CoA. ATP + Propanoyl-CoA + HCO3- <=> ADP + Orthophosphate + (S)-Methylmalonyl-CoA (R01859, EC 6.4.1.3). Catalysed by propionyl-CoA carboxylase beta subunit: BBH88_12885.
(2) (S)-Methylmalonyl-CoA <=> (R)-Methylmalonyl-CoA. (R)-Methylmalonyl-CoA <=> (S)-Methylmalonyl-CoA (R02765, EC 5.1.99.1). Catalysed by methylmalonyl-CoA/ethylmalonyl-CoA epimerase: BBH88_12890.
(3) (R)-Methylmalonyl-CoA <=> Succinyl-CoA (R00833, EC 5.4.99.2). Catalysed by methylmalonyl-CoA mutase: BBH88_12910, BBH88_12915.

## Further reactions
L-Leucine <=> 4-Methyl-2-oxopentanoate. L-Leucine + H2O + NAD+ <=> 4-Methyl-2-oxopentanoate + Ammonia + NADH + H+ (R01088, EC 1.4.1.9). Catalysed by leucine dehydrogenase: BBH88_12945.
3-Methyl-2-oxobutanoic acid + Thiamin diphosphate => 2-Methyl-1-hydroxypropyl-ThPP. 3-Methyl-2-oxobutanoic acid + Thiamin diphosphate <=> 2-Methyl-1-hydroxypropyl-ThPP + CO2 (R07599, EC 1.2.4.4). Catalysed by 2-oxoisovalerate dehydrogenase E1 component subunit alpha: BBH88_12930; 2-oxoisovalerate dehydrogenase E1 component subunit beta: BBH88_12925.
2-Methyl-1-hydroxypropyl-ThPP + Enzyme N6-(lipoyl)lysine <=> [Dihydrolipoyllysine-residue (2-methylpropanoyl)transferase] S-(2-methylpropanoyl)dihydrolipoyllysine + Thiamin diphosphate (R07600, EC 1.2.4.4). Catalysed by 2-oxoisovalerate dehydrogenase E1 component subunit alpha: BBH88_12930; 2-oxoisovalerate dehydrogenase E1 component subunit beta: BBH88_12925.
(S)-3-Methyl-2-oxopentanoic acid + Thiamin diphosphate => 2-Methyl-1-hydroxybutyl-ThPP. (S)-3-Methyl-2-oxopentanoic acid + Thiamin diphosphate <=> 2-Methyl-1-hydroxybutyl-ThPP + CO2 (R07603, EC 1.2.4.4). Catalysed by 2-oxoisovalerate dehydrogenase E1 component subunit alpha: BBH88_12930; 2-oxoisovalerate dehydrogenase E1 component subunit beta: BBH88_12925.
Enzyme N6-(lipoyl)lysine + 2-Methyl-1-hydroxybutyl-ThPP => [Dihydrolipoyllysine-residue (2-methylpropanoyl)transferase] S-(2-methylbutanoyl)dihydrolipoyllysine + Thiamin diphosphate. 2-Methyl-1-hydroxybutyl-ThPP + Enzyme N6-(lipoyl)lysine <=> [Dihydrolipoyllysine-residue (2-methylpropanoyl)transferase] S-(2-methylbutanoyl)dihydrolipoyllysine + Thiamin diphosphate (R07604, EC 1.2.4.4). Catalysed by 2-oxoisovalerate dehydrogenase E1 component subunit alpha: BBH88_12930; 2-oxoisovalerate dehydrogenase E1 component subunit beta: BBH88_12925.
[Dihydrolipoyllysine-residue (2-methylpropanoyl)transferase] S-(2-methylbutanoyl)dihydrolipoyllysine => (S)-2-Methylbutanoyl-CoA + Enzyme N6-(dihydrolipoyl)lysine. (S)-2-Methylbutanoyl-CoA + Enzyme N6-(dihydrolipoyl)lysine <=> CoA + [Dihydrolipoyllysine-residue (2-methylpropanoyl)transferase] S-(2-methylbutanoyl)dihydrolipoyllysine (R03174, EC 2.3.1.168). Catalysed by 2-oxoisovalerate dehydrogenase E2 component (dihydrolipoyl transacylase): BBH88_12920.
(S)-2-Methylbutanoyl-CoA => 2-Methylbut-2-enoyl-CoA. (S)-2-Methylbutanoyl-CoA + Acceptor <=> 2-Methylbut-2-enoyl-CoA + Reduced acceptor (R03172, EC 1.3.8.1, 1.3.8.7). Catalysed by butyryl-CoA dehydrogenase: BBH88_06805; acyl-CoA dehydrogenase: BBH88_05885.
2-Methylacetoacetyl-CoA => Propanoyl-CoA + Acetyl-CoA. Propanoyl-CoA + Acetyl-CoA <=> CoA + 2-Methylacetoacetyl-CoA (R00927, EC 2.3.1.16). Catalysed by acetyl-CoA acyltransferase: BBH88_15420.
Acetyl-CoA <=> Acetoacetyl-CoA. 2 Acetyl-CoA <=> CoA + Acetoacetyl-CoA (R00238, EC 2.3.1.16, 2.3.1.9). Catalysed by acetyl-CoA C-acetyltransferase: BBH88_06790, BBH88_09950; acetyl-CoA acyltransferase: BBH88_15420.
[Dihydrolipoyllysine-residue (2-methylpropanoyl)transferase] S-(2-methylpropanoyl)dihydrolipoyllysine => 2-Methylpropanoyl-CoA + Enzyme N6-(dihydrolipoyl)lysine. 2-Methylpropanoyl-CoA + Enzyme N6-(dihydrolipoyl)lysine <=> CoA + [Dihydrolipoyllysine-residue (2-methylpropanoyl)transferase] S-(2-methylpropanoyl)dihydrolipoyllysine (R02662, EC 2.3.1.168). Catalysed by 2-oxoisovalerate dehydrogenase E2 component (dihydrolipoyl transacylase): BBH88_12920.
2-Methylpropanoyl-CoA => 2-Methylprop-2-enoyl-CoA. 2-Methylpropanoyl-CoA + Acceptor <=> 2-Methylprop-2-enoyl-CoA + Reduced acceptor (R02661, EC 1.3.8.1, 1.3.8.7). Catalysed by butyryl-CoA dehydrogenase: BBH88_06805; acyl-CoA dehydrogenase: BBH88_05885.
(S)-Methylmalonate semialdehyde => Methylmalonate. (S)-Methylmalonate semialdehyde + NAD+ + H2O <=> Methylmalonate + NADH + H+ (R03869, EC 1.2.1.3). Catalysed by aldehyde dehydrogenase (NAD+): BBH88_08685, BBH88_16660.
Acetoacetate <=> Acetoacetyl-CoA. Succinyl-CoA + Acetoacetate <=> Succinate + Acetoacetyl-CoA (R00410, EC 2.8.3.5). Catalysed by 3-oxoacid CoA-transferase subunit A: BBH88_14720; 3-oxoacid CoA-transferase subunit B: BBH88_14715.
L-Valine <=> 3-Methyl-2-oxobutanoic acid. L-Valine + 2-Oxoglutarate <=> 3-Methyl-2-oxobutanoic acid + L-Glutamate (R01214, EC 2.6.1.42). Catalysed by branched-chain amino acid aminotransferase: BBH88_02435, BBH88_03505.
L-Valine <=> 3-Methyl-2-oxobutanoic acid. L-Valine + H2O + NAD+ <=> 3-Methyl-2-oxobutanoic acid + Ammonia + NADH + H+ (R01434, EC 1.4.1.9). Catalysed by leucine dehydrogenase: BBH88_12945.
L-Isoleucine <=> (S)-3-Methyl-2-oxopentanoic acid. L-Isoleucine + 2-Oxoglutarate <=> (S)-3-Methyl-2-oxopentanoic acid + L-Glutamate (R02199, EC 2.6.1.42). Catalysed by branched-chain amino acid aminotransferase: BBH88_02435, BBH88_03505.
